Tetrahydrofolate biosynthesis in Candidatus Vecturithrix granuli

Class: Cofactor biosynthesis. Proteins placed by automatic annotation (unreviewed entries).

Sub-pathway: 2-amino-4-hydroxy-6-hydroxymethyl-7,8-dihydropteridine diphosphate from 7,8-dihydroneopterin triphosphate
Step 3 of 4: dihydroneopterin aldolase (EC 4.1.2.25). Genes: U27_06872 (A0A081C5N1)
  7,8-dihydroneopterin = 6-hydroxymethyl-7,8-dihydropterin + glycolaldehyde [RHEA:10540]

Not placed at a step:
Other members. Genes: U27_06871 (A0A081C5N0)
